Carbohydrate-active enzymes of one genome, by CAZy family (locus or protein name [GenBank protein]).
GlycosylTransferases (GT) in 16 proteins

GT2
  Nmlp_1885 (Gtl3) [CCQ36073.1]
  Nmlp_1042 (Gtl6) [CCQ35254.1]
  Nmlp_1204 (AglD) [CCQ35413.1]
  Nmlp_2265 [CCQ36436.1]
  Nmlp_3246 (Gtl4) [CCQ37380.1]
  Nmlp_3526 (AglI) [CCQ37651.1]
  Nmlp_3535 [CCQ37660.1]
  Nmlp_3547 (Gtl8) [CCQ37671.1]
  Nmlp_1850 (Gtl7) [CCQ36038.1]
GT4
  Nmlp_1326 (Gth4) [CCQ35534.1]
  Nmlp_1874 (Gth1) [CCQ36062.1]
  Nmlp_1875 (Gth2) [CCQ36063.1]
  Nmlp_3137 (Gth3) [CCQ37276.1]
GT66
  Nmlp_2363 (AglB) [CCQ36531.1]
GT75
  Nmlp_3543 [CCQ37667.1]
GT81
  Nmlp_1894 (Gtl5) [CCQ36082.1]

This is Natronomonas moolapensis 8.8.11.